# RNA degradation - Tenacibaculum tangerinum
KEGG pathway ttg03018
Organism: Tenacibaculum tangerinum (Prokaryotes > Bacteria > Bacteroidota > Tenacibaculum)
The steps and any description are KEGG's general ones. This genome's genes are matched to them by orthology.
Only part of this genome's gene assignments is listed here.
Class: Genetic Information Processing > Folding, sorting and degradation

Genes:
- pfkA (P8625_01765): 6-phosphofructokinase [K00850; EC 2.7.1.11]
- P8625_12845: polyribonucleotide nucleotidyltransferase [K00962; EC 2.7.7.8]
- eno (P8625_15510): phosphopyruvate hydratase [K01689; EC 4.2.1.11]
- rho (P8625_07370): transcription termination factor Rho [K03628]
- P8625_02565: ATP-dependent DNA helicase [K03654; EC 5.6.2.4]
- P8625_05610: ATP-dependent DNA helicase [K03654; EC 5.6.2.4]
- recQ (P8625_14605): DNA helicase RecQ [K03654; EC 5.6.2.4]
- dnaK (P8625_06200): molecular chaperone DnaK [K04043]
- groL (P8625_08240): chaperonin GroEL [K04077; EC 5.6.1.7]
- P8625_04045: DEAD\/DEAH box helicase [K05592; EC 5.6.2.7]
- P8625_08775: DEAD\/DEAH box helicase [K11927; EC 5.6.2.7]
- P8625_12755: DEAD\/DEAH box helicase [K11927; EC 5.6.2.7]
- rnr (P8625_11030): ribonuclease R [K12573; EC 3.1.13.1]
- rny (P8625_05925): ribonucrease Y [K18682; EC 3.1.-.-]
- ppk2 (P8625_16190): polyphosphate kinase 2 [K22468; EC 2.7.4.34]
